MapMan bin: RNA processing > RNA modification > tRNA methylation > TRM7-TRM732/TRM734 tRNA cytidine/guanosine-methyltransferase complex > component TRM732
Species: Sequoiadendron giganteum
Database: MapMan bin assignment (PLAZA 5.0)
Identifier: 16.5.7.2.2
Parent bin: RNA processing > RNA modification > tRNA methylation > TRM7-TRM732/TRM734 tRNA cytidine/guanosine-methyltransferase complex

Genes assigned to this bin (1):
- SEGI_38380
